A KEGG organism pathway
Organism: Novosphingobium resinovorum (Prokaryotes > Bacteria > Alphaproteobacteria > Novosphingobium)
Genes are placed on KEGG's reference pathway by orthology. The organism may not use every step.

Reaction sequence 1
(1) Sulfate <=> Adenylyl sulfate. ATP + Sulfate <=> Diphosphate + Adenylyl sulfate (R00529, EC 2.7.7.4). Catalysed by bifunctional enzyme CysN/CysC: BES08_04945; sulfate adenylyltransferase subunit 2: BES08_04950.
(2) Adenylyl sulfate => 3'-Phosphoadenylyl sulfate. ATP + Adenylyl sulfate <=> ADP + 3'-Phosphoadenylyl sulfate (R00509, EC 2.7.1.25). Catalysed by bifunctional enzyme CysN/CysC: BES08_04945.
(3) 3'-Phosphoadenylyl sulfate => Sulfite. Thioredoxin + 3'-Phosphoadenylyl sulfate <=> Thioredoxin disulfide + Sulfite + Adenosine 3',5'-bisphosphate (R02021, EC 1.8.4.8). Catalysed by phosphoadenosine phosphosulfate reductase: BES08_00825.
(4) Sulfite <=> Hydrogen sulfide. Hydrogen sulfide + 3 NADP+ + 3 H2O <=> Sulfite + 3 NADPH + 3 H+ (R00858, EC 1.8.1.2). Catalysed by sulfite reductase (NADPH) flavoprotein alpha-component: BES08_16100; sulfite reductase (NADPH) hemoprotein beta-component: BES08_27515, BES08_00835.

Reaction sequence 2
(1) L-Serine => O-Acetyl-L-serine. L-Serine + Acetyl-CoA <=> O-Acetyl-L-serine + CoA (R00586, EC 2.3.1.30). Catalysed by serine O-acetyltransferase: BES08_07690, BES08_05490, BES08_02450.
(2) O-Acetyl-L-serine + Hydrogen sulfide => L-Cysteine. O-Acetyl-L-serine + Hydrogen sulfide <=> L-Cysteine + Acetate (R00897, EC 2.5.1.47). Catalysed by cysteine synthase: BES08_03760, BES08_09805.

Reaction sequence 3 (genes listed for only part of it)
(1) S,S-Dimethyl-beta-propiothetin => 3-(Methylthio)propanoate. Reaction R10333. No gene is listed for this step.
(2) 3-(Methylthio)propanoate => 3-(Methylthio)propanoyl-CoA. ATP + 3-(Methylthio)propanoate + CoA <=> AMP + Diphosphate + 3-(Methylthio)propanoyl-CoA (R10820, EC 6.2.1.44). Catalysed by 3-(methylthio)propionyl---CoA ligase: BES08_18100, BES08_18545.
(3) 3-(Methylthio)propanoyl-CoA => 3-(Methylthio)acryloyl-CoA. 3-(Methylthio)propanoyl-CoA + Acceptor <=> 3-(Methylthio)acryloyl-CoA + Reduced acceptor (R11130, EC 1.3.99.41). Catalysed by 3-(methylsulfanyl)propanoyl-CoA dehydrogenase: BES08_00510, BES08_00555, BES08_31060.
(4) 3-(Methylthio)acryloyl-CoA => Methanethiol + Acetaldehyde. Reaction R10936. No gene is listed for this step.

Further reactions
- Thiosulfate => Sulfate. Thiosulfate + 5 H2O + 8 Ferricytochrome c <=> 2 Sulfate + 8 Ferrocytochrome c + 10 H+ (R10151). Catalysed by S-sulfosulfanyl-L-cysteine sulfohydrolase: BES08_29760; sulfur-oxidizing protein SoxY: BES08_16055.
- 3'-Phosphoadenylyl sulfate => Adenylyl sulfate. 3'-Phosphoadenylyl sulfate + H2O <=> Adenylyl sulfate + Orthophosphate (R00508, EC 3.1.3.7). Catalysed by 3'(2'), 5'-bisphosphate nucleotidase: BES08_04940.
- Sulfite => Sulfate. Sulfite + Oxygen + H2O <=> Sulfate + Hydrogen peroxide (R00533, EC 1.8.3.1). Catalysed by sulfite oxidase: BES08_29795.
- O-Succinyl-L-homoserine + Hydrogen sulfide => Succinate + L-Homocysteine. O-Succinyl-L-homoserine + Hydrogen sulfide <=> L-Homocysteine + Succinate (R01288, EC 2.5.1.48, 2.5.1.-). Catalysed by cystathionine gamma-synthase: BES08_27565; O-succinylhomoserine sulfhydrylase: BES08_08025.
- Hydrogen sulfide => Polysulfide. n Hydrogen sulfide + n Quinone <=> Polysulfide + n Hydroquinone (R10152, EC 1.8.5.4). Catalysed by sulfide:quinone oxidoreductase: BES08_29590, BES08_29740.
- Methanethiol => Dimethyl sulfide. S-Adenosyl-L-methionine + Methanethiol <=> S-Adenosyl-L-homocysteine + Dimethyl sulfide (R11546, EC 2.1.1.334). Catalysed by methanethiol S-methyltransferase: BES08_30055.
- Thiosulfate => Sulfite. Thiosulfate + Cyanide ion <=> Sulfite + Thiocyanate (R01931, EC 2.8.1.1). Catalysed by thiosulfate/3-mercaptopyruvate sulfurtransferase: BES08_12630.
- L-Homoserine => O-Succinyl-L-homoserine. Succinyl-CoA + L-Homoserine <=> CoA + O-Succinyl-L-homoserine (R01777, EC 2.3.1.46). Catalysed by homoserine O-acetyltransferase/O-succinyltransferase: BES08_16280.
- Alkanesulfonate => Sulfite. Alkanesulfonate + Reduced FMN + Oxygen <=> Aldehyde + FMN + Sulfite + H2O (R07210, EC 1.14.14.5). Catalysed by alkanesulfonate monooxygenase: BES08_21945, BES08_21950, BES08_22125, BES08_00340, BES08_20715, BES08_20740.
- Methanesulfonic acid => Sulfite. Methanesulfonic acid + Reduced FMN + Oxygen <=> FMN + Sulfite + H2O + Formaldehyde (R10206, EC 1.14.14.34, 1.14.14.5). Catalysed by alkanesulfonate monooxygenase: BES08_21945, BES08_21950, BES08_22125, BES08_00340, BES08_20715, BES08_20740.

Other genes on the map
- BES08_00355: aliphatic sulfonate ABC transporter substrate-binding protein [K15553]
- BES08_23240: ABC transporter substrate-binding protein [K15553]
- BES08_00320: ABC transporter permease [K15554]
- BES08_23235: ABC transporter permease [K15554]
- BES08_00325: sulfonate ABC transporter ATP-binding protein [K15555; EC 7.6.2.14]
- BES08_23230: ABC transporter [K15555; EC 7.6.2.14]

Name of this pathway: Sulfur metabolism - Novosphingobium resinovorum
KEGG pathway nre00920
Class: Metabolism > Energy metabolism

Modules complete in this genome
- Cysteine biosynthesis, serine => cysteine (M00021)
- Assimilatory sulfate reduction, sulfate => H2S (M00176)
